A KEGG organism pathway
Organism: Vigna angularis (adzuki bean) (Eukaryotes > Plants > Eudicots > Pea family)
Derived from the reference map by orthology, which does not show that the pathway is active here.

## Reactions
Phosphatidylcholine => Linoleate. Phosphatidylcholine + H2O <=> 1-Acyl-sn-glycero-3-phosphocholine + Linoleate (R07064, EC 3.1.1.4). Catalysed by secretory phospholipase A2: 108344720; TAG lipase / steryl ester hydrolase / phospholipase A2 / LPA acyltransferase: 108323295, 108326398.
Linoleate => (9Z,11E)-(13S)-13-Hydroperoxyoctadeca-9,11-dienoic acid. Linoleate + Oxygen <=> (9Z,11E)-(13S)-13-Hydroperoxyoctadeca-9,11-dienoic acid (R03626, EC 1.13.11.12). Catalysed by lipoxygenase: 108318688, 108319146, 108319980, 108319986, 108340288, 108341692, 108345553, 108347100, 108347472, 128196372, 128196373.
Linoleate => 9(S)-HPODE. Linoleate + Oxygen <=> 9(S)-HPODE (R07057, EC 1.13.11.58). Catalysed by linoleate 9S-lipoxygenase: 108320191, 108320205, 108320206, 108320208, 108320213, 108320214, 108323174, 108323175, 108323176, 108323178, 108323181, 108323182, 108324769, 108326670, 108332293, 108334116, 108334134, 108334142, 108334300, 108341800, 108345752.

This pathway is Linoleic acid metabolism - Vigna angularis (adzuki bean).
KEGG pathway var00591
Class: Metabolism > Lipid metabolism
